# Ascorbate and aldarate metabolism - Clostridium saccharolyticum WM1
KEGG pathway csh00053
Organism: Clostridium saccharolyticum WM1 (Prokaryotes > Bacteria > Clostridia > Lacrimispora)
Projected from a reference pathway through KEGG orthologs, so not all of it need apply to this organism.
Class: Metabolism > Carbohydrate metabolism

Reactions
  Ascorbate => L-Ascorbate 6-phosphate. Protein N(pi)-phospho-L-histidine + Ascorbate <=> Protein histidine + L-Ascorbate 6-phosphate (R07671, EC 2.7.1.194). Catalysed by ascorbate PTS system EIIB component: Closa_2562, Closa_4118; ascorbate PTS system EIIC component: Closa_2561, Closa_4117.
  L-Xylulose 5-phosphate => L-Ribulose 5-phosphate. L-Ribulose 5-phosphate <=> L-Xylulose 5-phosphate (R03244, EC 5.1.3.22). Catalysed by L-ribulose-5-phosphate 3-epimerase: Closa_2081.
  L-Ribulose 5-phosphate <=> D-Xylulose 5-phosphate (R05850, EC 5.1.3.4). Catalysed by L-ribulose-5-phosphate 4-epimerase: Closa_0681, Closa_1989.
  D-Glucuronolactone <=> D-Glucarate. D-Glucuronolactone + NAD+ + 2 H2O <=> D-Glucarate + NADH + H+ (R02957, EC 1.2.1.3). Catalysed by aldehyde dehydrogenase (NAD+): Closa_1722.
  2,5-Dioxopentanoate <=> 2-Oxoglutarate. 2,5-Dioxopentanoate + NADP+ + H2O <=> 2-Oxoglutarate + NADPH + H+ (R00264, EC 1.2.1.3). Catalysed by aldehyde dehydrogenase (NAD+): Closa_1722.
  3-Dehydro-L-gulonate => 3-Dehydro-L-gulonate 6-phosphate. 3-Dehydro-L-gulonate + ATP <=> 3-Dehydro-L-gulonate 6-phosphate + ADP (R07127, EC 2.7.1.53). Catalysed by L-xylulokinase: Closa_2080.
